L-phenylalanine degradation in Neptuniibacter caesariensis

Class: Amino-acid degradation. Proteins placed by automatic annotation (unreviewed entries).

Other members. Genes: MED92_06328 (A0A7U8GTU9)
